Organism: Barrientosiimonas humi. Proteins placed by automatic annotation (unreviewed entries).

Member: trehalose-phosphatase (EC 3.1.3.12). Genes: FB554_2561 (A0A542XEZ2)
  alpha,alpha-trehalose 6-phosphate + H2O = alpha,alpha-trehalose + phosphate [RHEA:23420]
Other members. Genes: FB554_2614 (A0A542XF43)

Pathway: trehalose biosynthesis (glycan biosynthesis) in Barrientosiimonas humi.
